One subsystem of Roseitalea-porphyridii (paromita98/RECONSTRUCTION-OF-GENOME-SCALE-METABOLIC-MODEL), a genome-scale metabolic model of Roseitalea porphyridii: 4 reactions and 3 genes.

- 2 Acetyl-CoA ⇌ CoA + Acetoacetyl-CoA in the cytosol. Acetyl-CoA:acetyl-CoA C-acetyltransferase (EC 2.3.1.9), encoded by NZ_CP036532_1_2287126_2288313 or NZ_CP036532_1_377404_378609 or NZ_CP036532_1_97785_96613.
- Isopentenyldiphosphate ⇌ DMAPP in the cytosol. Isopentenyl-diphosphate delta3-delta2-isomerase (EC 5.3.3.2), no gene assigned.
- Acetyl-CoA + Butyryl-CoA ⇌ CoA + 3-Oxohexanoyl-CoA in the cytosol. butanoyl-CoA:acetyl-CoA C-butanoyltransferase (EC 2.3.1.9, 2.3.1.16), no gene assigned.
- Isopentenyl phosphate ⇌ DMAP in the cytosol. Isopentenyl phosphate isomerase (EC 5.3.3.2), no gene assigned.

Genes: NZ_CP036532_1_2287126_2288313, NZ_CP036532_1_377404_378609, NZ_CP036532_1_97785_96613

Subsystem: mevalonate pathway II (archaea)